Dimethylallyl diphosphate biosynthesis in Macrococcoides goetzii

Class: Isoprenoid biosynthesis. Proteins placed by automatic annotation (unreviewed entries).

Sub-pathway: dimethylallyl diphosphate from (2E)-4-hydroxy-3-methylbutenyl diphosphate
Step 1 of 1: 4-hydroxy-3-methylbut-2-enyl diphosphate reductase (EC 1.17.7.4). Genes: ispH (BFS35_001620, A0A2G5NT79)
  dimethylallyl diphosphate + 2 oxidized [2Fe-2S]-[ferredoxin] + H2O = (2E)-4-hydroxy-3-methylbut-2-enyl diphosphate + 2 reduced [2Fe-2S]-[ferredoxin] + 2 H(+) [RHEA:24825]
  isopentenyl diphosphate + 2 oxidized [2Fe-2S]-[ferredoxin] + H2O = (2E)-4-hydroxy-3-methylbut-2-enyl diphosphate + 2 reduced [2Fe-2S]-[ferredoxin] + 2 H(+) [RHEA:24488]
